# Carbon fixation in photosynthetic organisms - Spiribacter roseus
KEGG pathway sros00710
Organism: Spiribacter roseus (Prokaryotes > Bacteria > other Gammaproteobacteria > Spiribacter)
Projected from a reference pathway through KEGG orthologs, so not all of it need apply to this organism.
Class: Metabolism > Energy metabolism

CAM (Crassulacean acid metabolism), dark (module M00168, complete in this genome)
1. Phosphoenolpyruvate + CO2 => Oxaloacetate. Orthophosphate + Oxaloacetate <=> H2O + Phosphoenolpyruvate + CO2 (R00345, EC 4.1.1.31). Catalysed by phosphoenolpyruvate carboxylase: BBH56_00200.
2. Oxaloacetate => (S)-Malate. (S)-Malate + NAD+ <=> Oxaloacetate + NADH + H+ (R00342, EC 1.1.1.37). Catalysed by malate dehydrogenase: BBH56_07380.

Reductive pentose phosphate cycle (Calvin cycle) (module M00165, partly present)
1. CO2 + D-Ribulose 1,5-bisphosphate => 3-Phospho-D-glycerate. Reaction R00024. No gene is listed for this step.
2. 3-Phospho-D-glycerate => 3-Phospho-D-glyceroyl phosphate. ATP + 3-Phospho-D-glycerate <=> ADP + 3-Phospho-D-glyceroyl phosphate (R01512, EC 2.7.2.3). Catalysed by phosphoglycerate kinase: BBH56_00850.
3. 3-Phospho-D-glyceroyl phosphate => D-Glyceraldehyde 3-phosphate. D-Glyceraldehyde 3-phosphate + Orthophosphate + NAD+ <=> 3-Phospho-D-glyceroyl phosphate + NADH + H+ (R01061, EC 1.2.1.12). Catalysed by glyceraldehyde 3-phosphate dehydrogenase (phosphorylating): BBH56_00845.
4. D-Glyceraldehyde 3-phosphate <=> Glycerone phosphate (R01015, EC 5.3.1.1). Catalysed by triosephosphate isomerase (TIM): BBH56_02315.
5. D-Glyceraldehyde 3-phosphate + Glycerone phosphate => D-Fructose 1,6-bisphosphate. D-Fructose 1,6-bisphosphate <=> Glycerone phosphate + D-Glyceraldehyde 3-phosphate (R01068, EC 4.1.2.13). Catalysed by fructose-bisphosphate aldolase, class I: BBH56_03850.
6. D-Fructose 1,6-bisphosphate => D-Fructose 6-phosphate. Reaction R00762. No gene is listed for this step.
7. D-Fructose 6-phosphate + D-Glyceraldehyde 3-phosphate <=> D-Erythrose 4-phosphate + D-Xylulose 5-phosphate (R01067, EC 2.2.1.1). Catalysed by transketolase: BBH56_00840, BBH56_05230.
8. D-Erythrose 4-phosphate + Glycerone phosphate => Sedoheptulose 1,7-bisphosphate. Sedoheptulose 1,7-bisphosphate <=> Glycerone phosphate + D-Erythrose 4-phosphate (R01829, EC 4.1.2.13). Catalysed by fructose-bisphosphate aldolase, class I: BBH56_03850.
9. From the product of step 7: D-Erythrose 4-phosphate + D-Fructose 6-phosphate => Sedoheptulose 7-phosphate + D-Glyceraldehyde 3-phosphate. Sedoheptulose 7-phosphate + D-Glyceraldehyde 3-phosphate <=> D-Erythrose 4-phosphate + D-Fructose 6-phosphate (R08575, EC 2.2.1.2). Catalysed by transaldolase: BBH56_05235.
10. From the product of step 8: Sedoheptulose 1,7-bisphosphate => Sedoheptulose 7-phosphate. Reaction R01845. No gene is listed for this step.
11. Sedoheptulose 7-phosphate + D-Glyceraldehyde 3-phosphate <=> D-Ribose 5-phosphate + D-Xylulose 5-phosphate (R01641, EC 2.2.1.1). Catalysed by transketolase: BBH56_00840, BBH56_05230.
12. D-Ribose 5-phosphate <=> D-Ribulose 5-phosphate (R01056, EC 5.3.1.6). Catalysed by ribose 5-phosphate isomerase A: BBH56_08230.
13. From the product of step 11: D-Xylulose 5-phosphate => D-Ribulose 5-phosphate. D-Ribulose 5-phosphate <=> D-Xylulose 5-phosphate (R01529, EC 5.1.3.1). Catalysed by ribulose-phosphate 3-epimerase: BBH56_00910.
14. D-Ribulose 5-phosphate => D-Ribulose 1,5-bisphosphate. ATP + D-Ribulose 5-phosphate <=> ADP + D-Ribulose 1,5-bisphosphate (R01523, EC 2.7.1.19). Catalysed by phosphoribulokinase: BBH56_06010.

Further reactions
* (S)-Malate <=> Pyruvate + CO2. (S)-Malate + NADP+ <=> Pyruvate + CO2 + NADPH + H+ (R00216, EC 1.1.1.40). Catalysed by malate dehydrogenase (oxaloacetate-decarboxylating)(NADP+): BBH56_08845.

Modules complete in this genome
* CAM (Crassulacean acid metabolism), dark (M00168)
